Gluconeogenesis in Alkalihalobacillus sp. LMS39

Genome GCF_022812285.1 (Bacilli); 2 of 6 orthologous groups present.

- PckA, Phosphoenolpyruvate carboxykinase, ATP-dependent (COG1866; EC 4.1.1.49): MM271_RS20465 (WP_243529347.1, 520 aa)
- SuhB, Archaeal fructose-1,6-bisphosphatase (COG0483; EC 3.1.3.11): MM271_RS04010 (WP_243531554.1, 267 aa), MM271_RS04245 (WP_243531641.1, 278 aa), MM271_RS17445 (WP_243528562.1, 260 aa)
Not found in this genome: PpsA (COG0574), PckG (COG1274), Fbp (COG0158), FbpC (COG3855)
